A KEGG organism pathway
Organism: Niallia taxi (Prokaryotes > Bacteria > Bacilli > Niallia)
The steps and any description are KEGG's general ones. This genome's genes are matched to them by orthology.

Reactions:
  5-Oxoproline => L-Glutamate. ATP + 5-Oxoproline + 2 H2O <=> ADP + Orthophosphate + L-Glutamate (R00251, EC 3.5.2.9). Catalysed by 5-oxoprolinase (ATP-hydrolysing) subunit A: NQZ71_00490.
  Glutathione => Glutathione disulfide. Hydrogen peroxide + 2 Glutathione <=> Glutathione disulfide + 2 H2O (R00274, EC 1.11.1.9). Catalysed by glutathione peroxidase: NQZ71_09630.
  Glutathione => Cys-Gly + L-Glutamate. Glutathione + H2O <=> Cys-Gly + L-Glutamate (R00494, EC 3.4.19.13). Catalysed by gamma-glutamyltranspeptidase / glutathione hydrolase: NQZ71_04570, ggt (NQZ71_07035).
  Cys-Gly => Glycine + L-Cysteine. Cys-Gly + H2O <=> L-Cysteine + Glycine (R00899, EC 3.4.11.1). Catalysed by leucyl aminopeptidase: NQZ71_06040.
  Glutathione + L-Amino acid => (5-L-Glutamyl)-L-amino acid + Cys-Gly. Glutathione + L-Amino acid <=> Cys-Gly + (5-L-Glutamyl)-L-amino acid (R01262, EC 2.3.2.2). Catalysed by gamma-glutamyltranspeptidase / glutathione hydrolase: NQZ71_04570, ggt.
  R-S-Glutathione => R-S-Cysteinylglycine + L-Glutamate. R-S-Glutathione + H2O <=> R-S-Cysteinylglycine + L-Glutamate (R03916, EC 2.3.2.2). Catalysed by gamma-glutamyltranspeptidase / glutathione hydrolase: NQZ71_04570, ggt.
  R-S-Cysteinylglycine => S-Substituted L-cysteine + Glycine. R-S-Cysteinylglycine + H2O <=> S-Substituted L-cysteine + Glycine (R04951, EC 3.4.11.1). Catalysed by leucyl aminopeptidase: NQZ71_06040.
  NADP+ => NADPH. Isocitrate + NADP+ <=> 2-Oxoglutarate + CO2 + NADPH + H+ (R00267, EC 1.1.1.42). Catalysed by isocitrate dehydrogenase: icd (NQZ71_07045).
  NADP+ => NADPH. 6-Phospho-D-gluconate + NADP+ <=> D-Ribulose 5-phosphate + CO2 + NADPH + H+ (R01528, EC 1.1.1.44). Catalysed by 6-phosphogluconate dehydrogenase: gnd (NQZ71_05415), gndA (NQZ71_08860), gnd (NQZ71_17095).
  NADP+ => NADPH. beta-D-Glucose 6-phosphate + NADP+ <=> D-Glucono-1,5-lactone 6-phosphate + NADPH + H+ (R02736, EC 1.1.1.363, 1.1.1.49). Catalysed by glucose-6-phosphate 1-dehydrogenase: zwf (NQZ71_05410), zwf (NQZ71_08870).
  Putrescine => Spermidine. S-Adenosylmethioninamine + Putrescine <=> 5'-Methylthioadenosine + Spermidine (R01920, EC 2.5.1.16). Catalysed by spermidine synthase: speE (NQZ71_03290).
  Cadaverine => Aminopropylcadaverine. S-Adenosylmethioninamine + Cadaverine <=> 5'-Methylthioadenosine + Aminopropylcadaverine (R08359, EC 2.5.1.16). Catalysed by spermidine synthase: speE.

Compounds on the reference map, across all species:
NADPH; NADP+; Acetyl-CoA; L-Glutamate; Glycine; Glutathione; Ascorbate; L-Ornithine; L-Cysteine; Glutathione disulfide; Putrescine; L-Amino acid; Spermidine; gamma-L-Glutamyl-L-cysteine; Spermine; RX; Cys-Gly; Cadaverine; 5-Oxoproline; Trypanothione; R-S-Glutathione; Trypanothione disulfide; Bis-gamma-glutamylcystine; (5-L-Glutamyl)-L-amino acid; Dehydroascorbate; S-Substituted L-cysteine; S-Substituted N-acetyl-L-cysteine; R-S-Cysteinylglycine; Glutathionylspermidine; Glutathionylspermine; Bis(glutathionyl)spermine; Bis(glutathionyl)spermine disulfide; Aminopropylcadaverine; Glutathionylaminopropylcadaverine; Homotrypanothione; Homotrypanothione disulfide; Tryparedoxin; Tryparedoxin disulfide

Name of this pathway: Glutathione metabolism - Niallia taxi
KEGG pathway ntx00480
Class: Metabolism > Metabolism of other amino acids

Related pathways:
  Arginine biosynthesis; Alanine, aspartate and glutamate metabolism; Cysteine and methionine metabolism; Taurine and hypotaurine metabolism; Cyanoamino acid metabolism
